# Amino acid metabolism > biosynthesis > aspartate family > asparagine > L-asparaginase

Organism: Olea europaea
Source: MapMan bin assignment (PLAZA 5.0)

Genes assigned to this bin (2):
- Oeu054780.1
- Oeu057216.1

Identifier: 4.1.2.1.2
Parent bin: Amino acid metabolism > biosynthesis > aspartate family > asparagine
